D-alanine biosynthesis in Gelidibacter sediminis

Class: Amino-acid biosynthesis. Proteins placed by automatic annotation (unreviewed entries).

Sub-pathway: D-alanine from L-alanine
Step 1 of 1: alanine racemase (EC 5.1.1.1). Genes: BXY82_0823 (A0A4R7Q970)
  L-alanine = D-alanine [RHEA:20249]
